Neorickettsia helminthoeca str. Oregon
======================================

Carbohydrate-active enzymes of this genome, by CAZy family (locus or protein name [GenBank protein]).
Taxonomy ID: 1286528
Lineage: cellular organisms; Bacteria; Pseudomonadota; Alphaproteobacteria; Rickettsiales; Anaplasmataceae; Neorickettsia; Neorickettsia helminthoeca
GlycosylTransferases (GT) in 3 proteins

GT28
  NHE_0090 [AHX11061.1]
GT119
  NHE_0539 [AHX11479.1]
  NHE_0411 [AHX11358.1]